Propanoate metabolism - Shewanella halotolerans
KEGG pathway shao00640
Organism: Shewanella halotolerans (Prokaryotes > Bacteria > other Gammaproteobacteria > Shewanella)
Projected from a reference pathway through KEGG orthologs, so not all of it need apply to this organism.
Only part of this genome's gene assignments is listed here.
Class: Metabolism > Carbohydrate metabolism

Methylcitrate cycle (module M00982, complete in this genome)
Step 1: Oxaloacetate + Propanoyl-CoA <=> 2-Methylcitrate. 2-Methylcitrate + CoA <=> Propanoyl-CoA + Oxaloacetate + H2O (R00931, EC 2.3.3.5). Catalysed by 2-methylcitrate synthase: prpC (K0H81_10660).
Step 2: 2-Methylcitrate => 2-Methyl-trans-aconitate. 2-Methylcitrate <=> 2-Methyl-trans-aconitate + H2O (R11263, EC 4.2.1.117). Catalysed by 2-methylcitrate dehydratase (2-methyl-trans-aconitate forming): acnD (K0H81_10655).
Step 3: 2-Methyl-trans-aconitate <=> (Z)-But-2-ene-1,2,3-tricarboxylate (R11264, EC 5.3.3.-). Catalysed by 2-methylaconitate isomerase: prpF (K0H81_10650).
Step 4: (Z)-But-2-ene-1,2,3-tricarboxylate <=> (2S,3R)-3-Hydroxybutane-1,2,3-tricarboxylate. (2S,3R)-3-Hydroxybutane-1,2,3-tricarboxylate <=> (Z)-But-2-ene-1,2,3-tricarboxylate + H2O (R04425, EC 4.2.1.99). Catalysed by aconitate hydratase 2 / 2-methylisocitrate dehydratase: acnB (K0H81_17820).
Step 5: (2S,3R)-3-Hydroxybutane-1,2,3-tricarboxylate <=> Succinate. (2S,3R)-3-Hydroxybutane-1,2,3-tricarboxylate <=> Pyruvate + Succinate (R00409, EC 4.1.3.30). Catalysed by isocitrate/methylisocitrate lyase: aceA (K0H81_13670); methylisocitrate lyase: prpB (K0H81_10665).
Step 6: Succinate => Fumarate. Quinone + Succinate <=> Hydroquinone + Fumarate (R02164, EC 1.3.5.1). Catalysed by succinate dehydrogenase flavoprotein subunit: sdhA (K0H81_11580); succinate dehydrogenase iron-sulfur subunit: K0H81_11575; succinate dehydrogenase cytochrome b subunit: sdhC (K0H81_11590); succinate dehydrogenase membrane anchor subunit: sdhD (K0H81_11585).
Step 7: Fumarate => (S)-Malate. (S)-Malate <=> Fumarate + H2O (R01082, EC 4.2.1.2). Catalysed by fumarate hydratase, class I: K0H81_10215; fumarate hydratase, class II: K0H81_00330.
Step 8: (S)-Malate => Oxaloacetate. (S)-Malate + NAD+ <=> Oxaloacetate + NADH + H+ (R00342, EC 1.1.1.37). Catalysed by malate dehydrogenase: mdh (K0H81_15740).

Further reactions
  Propenoyl-CoA <=> 3-Hydroxypropionyl-CoA. 3-Hydroxypropionyl-CoA <=> Propenoyl-CoA + H2O (R03045, EC 4.2.1.17). Catalysed by 3-hydroxyacyl-CoA dehydrogenase / enoyl-CoA hydratase / 3-hydroxybutyryl-CoA epimerase: fadJ (K0H81_07520); 3-hydroxyacyl-CoA dehydrogenase / enoyl-CoA hydratase / 3-hydroxybutyryl-CoA epimerase / enoyl-CoA isomerase: fadB (K0H81_00090).
  3-Oxopropanoate => Acetyl-CoA. 3-Oxopropanoate + CoA + NAD+ <=> Acetyl-CoA + CO2 + NADH + H+ (R00705, EC 1.2.1.18, 1.2.1.27). Catalysed by malonate-semialdehyde dehydrogenase (acetylating) / methylmalonate-semialdehyde dehydrogenase: K0H81_11505, K0H81_15240.
  3-Oxopropanoate => Acetyl-CoA. 3-Oxopropanoate + CoA + NADP+ <=> Acetyl-CoA + CO2 + NADPH + H+ (R00706, EC 1.2.1.18). Catalysed by malonate-semialdehyde dehydrogenase (acetylating) / methylmalonate-semialdehyde dehydrogenase: K0H81_11505, K0H81_15240.
  Propanoyl-CoA <=> Propionyladenylate. Propionyladenylate + CoA <=> AMP + Propanoyl-CoA (R00926, EC 6.2.1.1, 6.2.1.17). Catalysed by acetyl-CoA synthetase: acs (K0H81_12170); propionyl-CoA synthetase: K0H81_06775.
  Propionyladenylate <=> Propanoate. ATP + Propanoate <=> Diphosphate + Propionyladenylate (R01354, EC 6.2.1.1, 6.2.1.17). Catalysed by acetyl-CoA synthetase: acs; propionyl-CoA synthetase: K0H81_06775.
  Propanoyl phosphate <=> Propanoyl-CoA. Propanoyl-CoA + Orthophosphate <=> Propanoyl phosphate + CoA (R00921, EC 2.3.1.8). Catalysed by phosphate acetyltransferase: pta (K0H81_07670).
  2-Oxobutanoate <=> Propanoyl-CoA. 2-Oxobutanoate + CoA <=> Propanoyl-CoA + Formate (R06987, EC 2.3.1.54). Catalysed by formate C-acetyltransferase: pflB (K0H81_07690).
  Thiamin diphosphate + 2-Oxobutanoate => 2-(alpha-Hydroxypropyl)thiamine diphosphate. 2-Oxobutanoate + Thiamin diphosphate <=> 2-(alpha-Hydroxypropyl)thiamine diphosphate + CO2 (R10996, EC 1.2.4.4). Catalysed by 2-oxoisovalerate dehydrogenase E1 component subunit alpha: K0H81_10110; 2-oxoisovalerate dehydrogenase E1 component subunit beta: K0H81_10105; 2-oxoisovalerate dehydrogenase E1 component: K0H81_15565.
  2-(alpha-Hydroxypropyl)thiamine diphosphate + Enzyme N6-(lipoyl)lysine <=> Enzyme N6-(S-propyldihydrolipoyl)lysine + Thiamin diphosphate (R10997, EC 1.2.4.4). Catalysed by 2-oxoisovalerate dehydrogenase E1 component subunit alpha: K0H81_10110; 2-oxoisovalerate dehydrogenase E1 component subunit beta: K0H81_10105; 2-oxoisovalerate dehydrogenase E1 component: K0H81_15565.
  Enzyme N6-(S-propyldihydrolipoyl)lysine => Enzyme N6-(dihydrolipoyl)lysine + Propanoyl-CoA. Propanoyl-CoA + Enzyme N6-(dihydrolipoyl)lysine <=> CoA + Enzyme N6-(S-propyldihydrolipoyl)lysine (R10998, EC 2.3.1.168). Catalysed by 2-oxoisovalerate dehydrogenase E2 component (dihydrolipoyl transacylase): K0H81_10100.
  Enzyme N6-(dihydrolipoyl)lysine => Enzyme N6-(lipoyl)lysine. Enzyme N6-(dihydrolipoyl)lysine + NAD+ <=> Enzyme N6-(lipoyl)lysine + NADH + H+ (R07618, EC 1.8.1.4). Catalysed by dihydrolipoyl dehydrogenase: lpdA (K0H81_17845).
  Propanoate <=> Propanoyl phosphate. ATP + Propanoate <=> ADP + Propanoyl phosphate (R01353, EC 2.7.2.1). Catalysed by acetate kinase: ackA (K0H81_07675).
  3-Oxopropanoate <=> beta-Alanine. L-Alanine + 3-Oxopropanoate <=> Pyruvate + beta-Alanine (R00907, EC 2.6.1.18). Catalysed by beta-alanine--pyruvate transaminase: K0H81_15235.
  beta-Alanine <=> 3-Oxopropanoate. beta-Alanine + 2-Oxoglutarate <=> 3-Oxopropanoate + L-Glutamate (R00908, EC 2.6.1.19). Catalysed by 4-aminobutyrate aminotransferase / (S)-3-amino-2-methylpropionate transaminase / 5-aminovalerate transaminase: gabT (K0H81_16550).
  Acetyl-CoA => Malonyl-CoA. ATP + Acetyl-CoA + HCO3- <=> ADP + Orthophosphate + Malonyl-CoA (R00742, EC 6.4.1.2). Catalysed by acetyl-CoA carboxylase, biotin carboxylase subunit: accC (K0H81_17510); acetyl-CoA carboxylase biotin carboxyl carrier protein: accB (K0H81_17505).
  (S)-Methylmalonate semialdehyde => Propanoyl-CoA. (S)-Methylmalonate semialdehyde + CoA + NAD+ <=> Propanoyl-CoA + CO2 + NADH + H+ (R00935, EC 1.2.1.27). Catalysed by malonate-semialdehyde dehydrogenase (acetylating) / methylmalonate-semialdehyde dehydrogenase: K0H81_11505, K0H81_15240.
  Succinate <=> Succinyl-CoA. ATP + Succinate + CoA <=> ADP + Orthophosphate + Succinyl-CoA (R00405, EC 6.2.1.5). Catalysed by succinyl-CoA synthetase alpha subunit: sucD (K0H81_11555); succinyl-CoA synthetase beta subunit: sucC (K0H81_11560).

Modules complete in this genome
  Methylcitrate cycle (M00982)
